A KEGG organism pathway
Organism: Pedobacter aquae (Prokaryotes > Bacteria > Bacteroidota > Pedobacter)
The steps and any description are KEGG's general ones. This genome's genes are matched to them by orthology.

[Reaction sequence 1]
1. D-Fructose 6-phosphate <=> D-Mannose 6-phosphate. D-Mannose 6-phosphate <=> D-Fructose 6-phosphate (R00772, EC 5.3.1.8). Catalysed by mannose-6-phosphate isomerase: FYC62_09615, FYC62_07600.
2. D-Mannose 6-phosphate <=> D-Mannose 1-phosphate (R01818, EC 5.4.2.8). Catalysed by phosphomannomutase: glmM (FYC62_03000), glmM (FYC62_06840).
3. D-Mannose 1-phosphate => GDP-mannose. GTP + D-Mannose 1-phosphate <=> Diphosphate + GDP-mannose (R00885, EC 2.7.7.13). Catalysed by mannose-1-phosphate guanylyltransferase: FYC62_05300.

[Reaction sequence 2]
1. GDP-mannose => GDP-4-dehydro-6-deoxy-D-mannose. GDP-mannose <=> GDP-4-dehydro-6-deoxy-D-mannose + H2O (R00888, EC 4.2.1.47). Catalysed by GDPmannose 4,6-dehydratase: gmd (FYC62_11690).
2. GDP-4-dehydro-6-deoxy-D-mannose => GDP-L-fucose. GDP-L-fucose + NADP+ <=> GDP-4-dehydro-6-deoxy-D-mannose + NADPH + H+ (R05692, EC 1.1.1.271). Catalysed by GDP-L-fucose synthase: FYC62_12375.

[Further reactions]
* D-Fructose => D-Fructose 6-phosphate. ATP + D-Fructose <=> ADP + D-Fructose 6-phosphate (R00760, EC 2.7.1.4). Catalysed by fructokinase: FYC62_02625, FYC62_16575.
* D-Fructose 6-phosphate => D-Fructose 1,6-bisphosphate. ATP + D-Fructose 6-phosphate <=> ADP + D-Fructose 1,6-bisphosphate (R00756, EC 2.7.1.11). Catalysed by 6-phosphofructokinase 1: pfkA (FYC62_12610), pfkA (FYC62_09240).
* D-Fructose 1,6-bisphosphate => D-Fructose 6-phosphate. D-Fructose 1,6-bisphosphate + H2O <=> D-Fructose 6-phosphate + Orthophosphate (R00762, EC 3.1.3.11). Catalysed by fructose-1,6-bisphosphatase I: FYC62_08165.
* D-Glyceraldehyde 3-phosphate <=> Glycerone phosphate (R01015, EC 5.3.1.1). Catalysed by triosephosphate isomerase (TIM): FYC62_07960.
* (Alginate)n <=> Oligouronide with 4-deoxy-alpha-L-erythro-hex-4-enopyranuronosyl group (R03706, EC 4.2.2.3). Catalysed by poly(beta-D-mannuronate) lyase: FYC62_01005, FYC62_01010.
* Fructan => D-Fructose. Fructan(n+1) + H2O <=> D-Fructose + Fructan(n) (R00879, EC 3.2.1.80). Catalysed by fructan beta-fructosidase: FYC62_16600, FYC62_16605.
* L-Rhamnose <=> L-Rhamnulose (R02437, EC 5.3.1.14). Catalysed by L-rhamnose isomerase / sugar isomerase: FYC62_10635.
* alpha-D-Glucose <=> D-Fructose (R00878, EC 5.3.1.5). Catalysed by xylose isomerase: xylA (FYC62_16180).
* D-Allose 6-phosphate <=> D-Allulose 6-phosphate (R09030, EC 5.3.1.6). Catalysed by ribose 5-phosphate isomerase B: rpiB (FYC62_14750).
* L-Fucose => L-Fucono-1,5-lactone. L-Fucose + NAD+ <=> L-Fucono-1,5-lactone + NADH + H+ (R08926, EC 1.1.1.122). Catalysed by D-threo-aldose 1-dehydrogenase: FYC62_00855.
* L-Fucono-1,5-lactone => L-Fuconate. L-Fucono-1,5-lactone + H2O <=> L-Fuconate (R10689, EC 3.1.1.120). Catalysed by L-fucono-1,5-lactonase: FYC62_00850.
* beta-L-Fucopyranose => L-Fucono-1,5-lactone. beta-L-Fucopyranose + NADP+ <=> L-Fucono-1,5-lactone + NADPH + H+ (R13105, EC 1.1.1.435). Catalysed by L-fucose dehydrogenase: FYC62_09475.

The pathway described above: Fructose and mannose metabolism - Pedobacter aquae
KEGG pathway pej00051
Class: Metabolism > Carbohydrate metabolism

[Modules complete in this genome]
* GDP-L-Fuc biosynthesis, GDP-Man => GDP-L-Fuc (M01016)
* GDP-Man biosynthesis, Fru-6P => GDP-Man (M01000)
